Putative Transporters in Mycobacterium triplex DSM 44626
Subsystem of EMBL GEMs Mycobacterium triplex DSM 44626, a genome-scale metabolic model of Mycobacterium triplex DSM 44626. It holds 5 reactions.
The model file names no subsystems; reactions are grouped by the subsystem or pathway that their identifiers have in BiGG, VMH, KEGG or MetaCyc, so a group may be only a fragment of its pathway.

- Cyanate [extracellular space] + H+ [extracellular space] -> Cyanate [cytosol] + H+ [cytosol]. Cyanate transport via proton symport, no gene assigned.
- D-Glucarate [extracellular space] + H+ [extracellular space] <-> D-Glucarate [cytosol] + H+ [cytosol]. D-glucarate transport via proton symport, reversible, no gene assigned.
- 3-hydroxycinnamic acid [extracellular space] + H+ [extracellular space] <-> 3-hydroxycinnamic acid [cytosol] + H+ [cytosol]. 3-hydroxycinnamic acid transport via proton symport, reversible, no gene assigned.
- 3-(3-hydroxy-phenyl)propionate [extracellular space] + H+ [extracellular space] <-> 3-(3-hydroxy-phenyl)propionate [cytosol] + H+ [cytosol]. 3-(3-hydroxyphenyl)propionate transport via proton symport, reversible, no gene assigned.
- H+ [extracellular space] + Phenylpropanoate [extracellular space] <-> H+ [cytosol] + Phenylpropanoate [cytosol]. 3-phenylpropionate transport via proton symport, reversible, no gene assigned.